L-cysteine biosynthesis in Allorhizobium borbori

Class: Amino-acid biosynthesis. Proteins placed by automatic annotation (unreviewed entries).

Sub-pathway: L-cysteine from L-serine
Step 1 of 2: serine O-acetyltransferase (EC 2.3.1.30). Genes: GGQ66_000821 (A0A7W6K141)
  L-serine + acetyl-CoA = O-acetyl-L-serine + CoA [RHEA:24560]
